A KEGG organism pathway
Organism: Staphylococcus schweitzeri (Prokaryotes > Bacteria > Bacilli > Staphylococcus)
The steps and any description are KEGG's general ones. This genome's genes are matched to them by orthology.

Genes:
- wecA (NCTC13712_00712): Undecaprenyl-phosphate alpha-N-acetylglucosaminyl 1-phosphate transferase [K02851; EC 2.7.8.33, 2.7.8.35]

The pathway described above: O-Antigen repeat unit biosynthesis - Staphylococcus schweitzeri
KEGG pathway ssh00542
Class: Metabolism > Glycan biosynthesis and metabolism
